Organism: Actinotalea JY-7876, genome GCF_014042015.1 (Actinomycetota); 7 of 8 orthologous groups of one pathway present.

- Zwf, Glucose-6-phosphate dehydrogenase (COG0364; EC 1.1.1.49): H2O74_RS00620 (WP_182112659.1, 508 aa), H2O74_RS07605 (WP_182113824.1, 513 aa)
  D-glucose 6-phosphate + NADP(+) = 6-phospho-D-glucono-1,5-lactone + NADPH + H(+)
- Pgl, 6-phosphogluconolactonase (COG0363; EC 3.1.1.31): H2O74_RS03670 (WP_182113176.1, 261 aa), H2O74_RS07595 (WP_182113822.1, 252 aa)
  6-phospho-D-glucono-1,5-lactone + H2O = 6-phospho-D-gluconate + H(+)
- Gnd, 6-phosphogluconate dehydrogenase (COG0362; EC 1.1.1.44): H2O74_RS09065 (WP_182111290.1, 478 aa)
  6-phospho-D-gluconate + NADP(+) = D-ribulose 5-phosphate + CO2 + NADPH
- Rpe, Ribulose-5-phosphate 3-epimerase (COG0036; EC 5.1.3.1): H2O74_RS08285 (WP_182113944.1, 221 aa)
  D-ribulose 5-phosphate = D-xylulose 5-phosphate
- RpiB, Ribose 5-phosphate isomerase B (COG0698; EC 5.3.1.6): H2O74_RS05115 (WP_182113421.1, 160 aa), H2O74_RS05580 (WP_182113496.1, 147 aa)
  aldehydo-D-ribose 5-phosphate = D-ribulose 5-phosphate
- TktA, Transketolase (COG0021; EC 2.2.1.1): H2O74_RS07615 (WP_182113826.1, 724 aa)
  D-sedoheptulose 7-phosphate + D-glyceraldehyde 3-phosphate = aldehydo-D-ribose 5-phosphate + D-xylulose 5-phosphate
- TalB, Transaldolase (COG0176; EC 2.2.1.2): H2O74_RS07610 (WP_182113825.1, 385 aa)
  D-sedoheptulose 7-phosphate + D-glyceraldehyde 3-phosphate = D-erythrose 4-phosphate + beta-D-fructose 6-phosphate
Not found in this genome: RpiA (COG0120)

Pathway or system: Pentose phosphate pathway.
